One subsystem of EMBL GEMs Mycobacterium xenopi DSM 43995, a genome-scale metabolic model of Mycobacterium xenopi DSM 43995: 7 reactions and 4 genes.
The model file names no subsystems; reactions are grouped by the subsystem or pathway that their identifiers have in BiGG, VMH, KEGG or MetaCyc, so a group may be only a fragment of its pathway.

1. 4 hydroxyphenylacetate 3 monooxygenase FADH2, EC 1.14.14.9
   FADH2 + O2 + 4-Hydroxyphenylacetate => FAD + H2O + 3-4-Dihydroxyphenylacetate  (cytosol)

2. 3 4 dihydroxyphenylacetate 2 3 dioxygenase, EC 1.13.11.15
   O2 + 3-4-Dihydroxyphenylacetate => H+ + 2-Hydroxy-5-carboxymethylmuconate-Semialdehyde  (cytosol)

3. 4 carboxy 2 hydroxymuconate 6 semialdehyde dehydrogenase, EC 1.2.1.60
   H2O + NAD+ + 2-Hydroxy-5-carboxymethylmuconate-Semialdehyde => 2 H+ + NADH + 5-Carboxymethyl-2-hydroxymuconate  (cytosol)
   Genes: WP_085193309.1

4. 5 carboxymethyl 2 hydroxymuconate delta isomerase, EC 5.3.3.10
   5-Carboxymethyl-2-hydroxymuconate => 5-Carboxy-2-oxohept-3-enedioate  (cytosol)

5. 5 carboxy 2 oxohept 3 enedioate decarboxylation
   H+ + 5-Carboxy-2-oxohept-3-enedioate => CO2 + 2-Hydroxyhepta-2-4-dienedioate  (cytosol)
   Genes: WP_003922111.1

6. 2hh24dd hydratase
   H2O + 2-Hydroxyhepta-2-4-dienedioate => 4-Hydroxy-2-ketopimelate  (cytosol)
   Genes: WP_085194179.1

7. 4h2kpi Lyase, EC 4.1.2.52
   4-Hydroxy-2-ketopimelate => Pyruvate + Succinic semialdehyde  (cytosol)
   Genes: WP_085194232.1

Genes: WP_085194179.1, WP_085194232.1, WP_085193309.1, WP_003922111.1

Subsystem: 4 hydroxyphenylacetate catabolism